Fatty acid degradation - Acanthaster planci (crown-of-thorns starfish)
KEGG pathway aplc00071
Organism: Acanthaster planci (crown-of-thorns starfish) (Eukaryotes > Animals > other Deuterostomes > Echinoderms)
Genes are placed on KEGG's reference pathway by orthology. The organism may not use every step.
Class: Metabolism > Lipid metabolism

[beta-Oxidation (module M00087, complete in this genome)]
(1) Palmitoyl-CoA => trans-Hexadec-2-enoyl-CoA. Palmitoyl-CoA + FAD <=> trans-Hexadec-2-enoyl-CoA + FADH2 (R01279, EC 1.3.3.6, 1.3.8.7, 1.3.8.9). Catalysed by acyl-CoA oxidase: acox1 (110978212), 110984845, 110984875; acyl-CoA dehydrogenase: 110975775; very long chain acyl-CoA dehydrogenase: acadvl (110981027).
(2) trans-Hexadec-2-enoyl-CoA <=> (S)-3-Hydroxyhexadecanoyl-CoA. (S)-3-Hydroxyhexadecanoyl-CoA <=> trans-Hexadec-2-enoyl-CoA + H2O (R04738, EC 4.2.1.17). Catalysed by enoyl-CoA hydratase: echs1 (110986119); enoyl-CoA hydratase / 3-hydroxyacyl-CoA dehydrogenase / 3,2-trans-enoyl-CoA isomerase: 110973407; enoyl-CoA hydratase / long-chain 3-hydroxyacyl-CoA dehydrogenase: hadha (110978691).
(3) (S)-3-Hydroxyhexadecanoyl-CoA <=> 3-Oxopalmitoyl-CoA. (S)-3-Hydroxyhexadecanoyl-CoA + NAD+ <=> 3-Oxopalmitoyl-CoA + NADH + H+ (R04737, EC 1.1.1.211, 1.1.1.35). Catalysed by 3-hydroxyacyl-CoA dehydrogenase: hadh (110986845); enoyl-CoA hydratase / 3-hydroxyacyl-CoA dehydrogenase / 3,2-trans-enoyl-CoA isomerase: 110973407; enoyl-CoA hydratase / long-chain 3-hydroxyacyl-CoA dehydrogenase: hadha.
(4) 3-Oxopalmitoyl-CoA <=> Tetradecanoyl-CoA + Acetyl-CoA. Tetradecanoyl-CoA + Acetyl-CoA <=> CoA + 3-Oxopalmitoyl-CoA (R03991, EC 2.3.1.16). Catalysed by acetyl-CoA acyltransferase 2: 110982367; acetyl-CoA acyltransferase: hadhb (110978726); acetyl-CoA acyltransferase 1: 110989318.
(5) Tetradecanoyl-CoA => trans-Tetradec-2-enoyl-CoA. Tetradecanoyl-CoA + FAD <=> trans-Tetradec-2-enoyl-CoA + FADH2 (R03990, EC 1.3.3.6, 1.3.8.7, 1.3.8.9). Catalysed by acyl-CoA oxidase: acox1, 110984845, 110984875; acyl-CoA dehydrogenase: 110975775; very long chain acyl-CoA dehydrogenase: acadvl.
(6) trans-Tetradec-2-enoyl-CoA <=> (S)-3-Hydroxytetradecanoyl-CoA. (S)-3-Hydroxytetradecanoyl-CoA <=> trans-Tetradec-2-enoyl-CoA + H2O (R04740, EC 4.2.1.17). Catalysed by enoyl-CoA hydratase: echs1; enoyl-CoA hydratase / 3-hydroxyacyl-CoA dehydrogenase / 3,2-trans-enoyl-CoA isomerase: 110973407; enoyl-CoA hydratase / long-chain 3-hydroxyacyl-CoA dehydrogenase: hadha.
(7) (S)-3-Hydroxytetradecanoyl-CoA <=> 3-Oxotetradecanoyl-CoA. (S)-3-Hydroxytetradecanoyl-CoA + NAD+ <=> 3-Oxotetradecanoyl-CoA + NADH (R04739, EC 1.1.1.211, 1.1.1.35). Catalysed by 3-hydroxyacyl-CoA dehydrogenase: hadh; enoyl-CoA hydratase / 3-hydroxyacyl-CoA dehydrogenase / 3,2-trans-enoyl-CoA isomerase: 110973407; enoyl-CoA hydratase / long-chain 3-hydroxyacyl-CoA dehydrogenase: hadha.
(8) 3-Oxotetradecanoyl-CoA <=> Lauroyl-CoA + Acetyl-CoA. Lauroyl-CoA + Acetyl-CoA <=> CoA + 3-Oxotetradecanoyl-CoA (R03858, EC 2.3.1.16). Catalysed by acetyl-CoA acyltransferase 2: 110982367; acetyl-CoA acyltransferase: hadhb; acetyl-CoA acyltransferase 1: 110989318.
(9) Lauroyl-CoA => 2-trans-Dodecenoyl-CoA. Lauroyl-CoA + FAD <=> 2-trans-Dodecenoyl-CoA + FADH2 (R03857, EC 1.3.3.6, 1.3.8.7). Catalysed by acyl-CoA oxidase: acox1, 110984845, 110984875; acyl-CoA dehydrogenase: 110975775.
(10) 2-trans-Dodecenoyl-CoA <=> (S)-3-Hydroxydodecanoyl-CoA. (S)-3-Hydroxydodecanoyl-CoA <=> 2-trans-Dodecenoyl-CoA + H2O (R04170, EC 4.2.1.17). Catalysed by enoyl-CoA hydratase: echs1; enoyl-CoA hydratase / 3-hydroxyacyl-CoA dehydrogenase / 3,2-trans-enoyl-CoA isomerase: 110973407; enoyl-CoA hydratase / long-chain 3-hydroxyacyl-CoA dehydrogenase: hadha.
(11) (S)-3-Hydroxydodecanoyl-CoA <=> 3-Oxododecanoyl-CoA. (S)-3-Hydroxydodecanoyl-CoA + NAD+ <=> 3-Oxododecanoyl-CoA + NADH + H+ (R04741, EC 1.1.1.211, 1.1.1.35). Catalysed by 3-hydroxyacyl-CoA dehydrogenase: hadh; enoyl-CoA hydratase / 3-hydroxyacyl-CoA dehydrogenase / 3,2-trans-enoyl-CoA isomerase: 110973407; enoyl-CoA hydratase / long-chain 3-hydroxyacyl-CoA dehydrogenase: hadha.
(12) 3-Oxododecanoyl-CoA <=> Decanoyl-CoA + Acetyl-CoA. Decanoyl-CoA + Acetyl-CoA <=> CoA + 3-Oxododecanoyl-CoA (R04742, EC 2.3.1.16). Catalysed by acetyl-CoA acyltransferase 2: 110982367; acetyl-CoA acyltransferase: hadhb; acetyl-CoA acyltransferase 1: 110989318.
(13) Decanoyl-CoA => trans-Dec-2-enoyl-CoA. Decanoyl-CoA + FAD <=> trans-Dec-2-enoyl-CoA + FADH2 (R04754, EC 1.3.3.6, 1.3.8.7). Catalysed by acyl-CoA oxidase: acox1, 110984845, 110984875; acyl-CoA dehydrogenase: 110975775.
(14) trans-Dec-2-enoyl-CoA <=> (S)-Hydroxydecanoyl-CoA. (S)-Hydroxydecanoyl-CoA <=> trans-Dec-2-enoyl-CoA + H2O (R04744, EC 4.2.1.17). Catalysed by enoyl-CoA hydratase: echs1; enoyl-CoA hydratase / 3-hydroxyacyl-CoA dehydrogenase / 3,2-trans-enoyl-CoA isomerase: 110973407; enoyl-CoA hydratase / long-chain 3-hydroxyacyl-CoA dehydrogenase: hadha.
(15) (S)-Hydroxydecanoyl-CoA <=> 3-Oxodecanoyl-CoA. (S)-Hydroxydecanoyl-CoA + NAD+ <=> 3-Oxodecanoyl-CoA + NADH + H+ (R04743, EC 1.1.1.211, 1.1.1.35). Catalysed by 3-hydroxyacyl-CoA dehydrogenase: hadh; enoyl-CoA hydratase / 3-hydroxyacyl-CoA dehydrogenase / 3,2-trans-enoyl-CoA isomerase: 110973407; enoyl-CoA hydratase / long-chain 3-hydroxyacyl-CoA dehydrogenase: hadha.
(16) 3-Oxodecanoyl-CoA <=> Octanoyl-CoA + Acetyl-CoA. Octanoyl-CoA + Acetyl-CoA <=> CoA + 3-Oxodecanoyl-CoA (R03778, EC 2.3.1.16). Catalysed by acetyl-CoA acyltransferase 2: 110982367; acetyl-CoA acyltransferase: hadhb; acetyl-CoA acyltransferase 1: 110989318.
(17) Octanoyl-CoA => trans-Oct-2-enoyl-CoA. Octanoyl-CoA + FAD <=> trans-Oct-2-enoyl-CoA + FADH2 (R03777, EC 1.3.3.6, 1.3.8.7). Catalysed by acyl-CoA oxidase: acox1, 110984845, 110984875; acyl-CoA dehydrogenase: 110975775.
(18) trans-Oct-2-enoyl-CoA <=> (S)-3-Hydroxyoctanoyl-CoA. (S)-3-Hydroxyoctanoyl-CoA <=> trans-Oct-2-enoyl-CoA + H2O (R04746, EC 4.2.1.17). Catalysed by enoyl-CoA hydratase: echs1; enoyl-CoA hydratase / 3-hydroxyacyl-CoA dehydrogenase / 3,2-trans-enoyl-CoA isomerase: 110973407; enoyl-CoA hydratase / long-chain 3-hydroxyacyl-CoA dehydrogenase: hadha.
(19) (S)-3-Hydroxyoctanoyl-CoA <=> 3-Oxooctanoyl-CoA. (S)-3-Hydroxyoctanoyl-CoA + NAD+ <=> 3-Oxooctanoyl-CoA + NADH + H+ (R04745, EC 1.1.1.211, 1.1.1.35). Catalysed by 3-hydroxyacyl-CoA dehydrogenase: hadh; enoyl-CoA hydratase / 3-hydroxyacyl-CoA dehydrogenase / 3,2-trans-enoyl-CoA isomerase: 110973407; enoyl-CoA hydratase / long-chain 3-hydroxyacyl-CoA dehydrogenase: hadha.
(20) 3-Oxooctanoyl-CoA <=> Hexanoyl-CoA + Acetyl-CoA. Hexanoyl-CoA + Acetyl-CoA <=> CoA + 3-Oxooctanoyl-CoA (R04747, EC 2.3.1.16). Catalysed by acetyl-CoA acyltransferase 2: 110982367; acetyl-CoA acyltransferase: hadhb; acetyl-CoA acyltransferase 1: 110989318.
(21) Hexanoyl-CoA => trans-Hex-2-enoyl-CoA. Hexanoyl-CoA + FAD <=> trans-Hex-2-enoyl-CoA + FADH2 (R04751, EC 1.3.3.6, 1.3.8.1, 1.3.8.5, 1.3.8.7). Catalysed by acyl-CoA oxidase: acox1, 110984845, 110984875; butyryl-CoA dehydrogenase: acads (110980734); acyl-CoA dehydrogenase: 110975775; short-chain 2-methylacyl-CoA dehydrogenase: acadsb (110988182).
(22) trans-Hex-2-enoyl-CoA <=> (S)-Hydroxyhexanoyl-CoA. (S)-Hydroxyhexanoyl-CoA <=> trans-Hex-2-enoyl-CoA + H2O (R04749, EC 4.2.1.17). Catalysed by enoyl-CoA hydratase: echs1; enoyl-CoA hydratase / 3-hydroxyacyl-CoA dehydrogenase / 3,2-trans-enoyl-CoA isomerase: 110973407; enoyl-CoA hydratase / long-chain 3-hydroxyacyl-CoA dehydrogenase: hadha.
(23) (S)-Hydroxyhexanoyl-CoA <=> 3-Oxohexanoyl-CoA. (S)-Hydroxyhexanoyl-CoA + NAD+ <=> 3-Oxohexanoyl-CoA + NADH + H+ (R04748, EC 1.1.1.211, 1.1.1.35). Catalysed by 3-hydroxyacyl-CoA dehydrogenase: hadh; enoyl-CoA hydratase / 3-hydroxyacyl-CoA dehydrogenase / 3,2-trans-enoyl-CoA isomerase: 110973407; enoyl-CoA hydratase / long-chain 3-hydroxyacyl-CoA dehydrogenase: hadha.
(24) 3-Oxohexanoyl-CoA <=> Butanoyl-CoA + Acetyl-CoA. Acetyl-CoA + Butanoyl-CoA <=> CoA + 3-Oxohexanoyl-CoA (R01177, EC 2.3.1.16, 2.3.1.9). Catalysed by acetyl-CoA C-acetyltransferase: acat1 (110984634), 110989146; acetyl-CoA acyltransferase 2: 110982367; acetyl-CoA acyltransferase: hadhb; acetyl-CoA acyltransferase 1: 110989318.
(25) Butanoyl-CoA => Crotonoyl-CoA. Butanoyl-CoA + FAD <=> FADH2 + Crotonoyl-CoA (R01175, EC 1.3.3.6, 1.3.8.1, 1.3.8.7). Catalysed by acyl-CoA oxidase: acox1, 110984845, 110984875; butyryl-CoA dehydrogenase: acads; acyl-CoA dehydrogenase: 110975775; short-chain 2-methylacyl-CoA dehydrogenase: acadsb.
(26) Crotonoyl-CoA <=> (S)-3-Hydroxybutanoyl-CoA. (S)-3-Hydroxybutanoyl-CoA <=> Crotonoyl-CoA + H2O (R03026, EC 4.2.1.17). Catalysed by enoyl-CoA hydratase: echs1; enoyl-CoA hydratase / 3-hydroxyacyl-CoA dehydrogenase / 3,2-trans-enoyl-CoA isomerase: 110973407; enoyl-CoA hydratase / long-chain 3-hydroxyacyl-CoA dehydrogenase: hadha.
(27) (S)-3-Hydroxybutanoyl-CoA <=> Acetoacetyl-CoA. (S)-3-Hydroxybutanoyl-CoA + NAD+ <=> Acetoacetyl-CoA + NADH + H+ (R01975, EC 1.1.1.35). Catalysed by 3-hydroxyacyl-CoA dehydrogenase: hadh; enoyl-CoA hydratase / 3-hydroxyacyl-CoA dehydrogenase / 3,2-trans-enoyl-CoA isomerase: 110973407.
(28) Acetoacetyl-CoA <=> Acetyl-CoA. 2 Acetyl-CoA <=> CoA + Acetoacetyl-CoA (R00238, EC 2.3.1.16, 2.3.1.9). Catalysed by acetyl-CoA C-acetyltransferase: acat1, 110989146; acetyl-CoA acyltransferase 2: 110982367; acetyl-CoA acyltransferase: hadhb; acetyl-CoA acyltransferase 1: 110989318.

[Further reactions]
Hexadecanoic acid <=> Palmitoyl-CoA. ATP + Hexadecanoic acid + CoA <=> AMP + Palmitoyl-CoA + Diphosphate (R01280, EC 6.2.1.3). Catalysed by long-chain-fatty-acid---CoA ligase: 110973886, 110977855, 110983877; long-chain-fatty-acid---CoA ligase: 110987625.
L-Palmitoylcarnitine => Palmitoyl-CoA. Palmitoyl-CoA + L-Carnitine <=> CoA + L-Palmitoylcarnitine (R01923, EC 2.3.1.21). Catalysed by carnitine O-palmitoyltransferase 1, liver isoform: 110984195, 110985670; carnitine O-palmitoyltransferase 2: 110984890, cpt2 (110988522).
Glutaryl-CoA => Crotonoyl-CoA. Glutaryl-CoA + FAD <=> FADH2 + Crotonoyl-CoA + CO2 (R02487, EC 1.3.8.6). Catalysed by glutaryl-CoA dehydrogenase: 110985138.
cis,cis-3,6-Dodecadienoyl-CoA <=> trans,cis-Lauro-2,6-dienoyl-CoA (R04756, EC 5.3.3.8). Catalysed by enoyl-CoA hydratase / 3-hydroxyacyl-CoA dehydrogenase / 3,2-trans-enoyl-CoA isomerase: 110973407; Delta3-Delta2-enoyl-CoA isomerase: 110980312, 110980313, 110980386, 110980402; Delta3-Delta2-enoyl-CoA isomerase: 110980022.
Primary alcohol <=> Aldehyde. Primary alcohol + NAD+ <=> Aldehyde + NADH + H+ (R00623, EC 1.1.1.1). Catalysed by S-(hydroxymethyl)glutathione dehydrogenase / alcohol dehydrogenase: adh5 (110977545); alcohol dehydrogenase, propanol-preferring: 110987005, 110988023, 110988280.
Aldehyde <=> Fatty acid. Aldehyde + NAD+ + H2O <=> Fatty acid + NADH + H+ (R00631, EC 1.2.1.3). Catalysed by aldehyde dehydrogenase (NAD+): 110980365, 110987489, 110991022, aldh16a1 (110991213); aldehyde dehydrogenase family 9 member A1: LOC110988120 (110988120); aldehyde dehydrogenase family 7 member A1: aldh7a1 (110981183).

[Modules complete in this genome]
beta-Oxidation, acyl-CoA synthesis (M00086)
beta-Oxidation (M00087)
